Methionine Metabolism in Geobacter metallireducens GS 15
Subsystem of EMBL GEMs Geobacter metallireducens GS 15, a genome-scale metabolic model of Geobacter metallireducens GS 15. It holds 10 reactions and 13 genes.
The model file names no subsystems; reactions are grouped by the subsystem or pathway that their identifiers have in BiGG, VMH, KEGG or MetaCyc, so a group may be only a fragment of its pathway.

1. Adenosylhomocysteinase, EC 3.3.1.1
   S-Adenosyl-L-homocysteine + H2O <=> Adenosine + L-Homocysteine  (cytosol)
   Genes: WP_004512072.1

2. Methionine synthase, EC 2.1.1.13
   5-Methyltetrahydrofolate + L-Homocysteine => H+ + L-Methionine + 5,6,7,8-Tetrahydrofolate  (cytosol)
   Genes: WP_004512245.1 or WP_011366094.1

3. Methionine adenosyltransferase, EC 2.5.1.6
   ATP + H2O + L-Methionine => S-Adenosyl-L-methionine + Phosphate + Diphosphate  (cytosol)
   Genes: WP_004512076.1 or WP_004513485.1

4. Methionine oxidation (spontaneous)
   Hydrogen peroxide + L-Methionine => H2O + L-Methionine Sulfoxide  (cytosol)
   Genes: none (spontaneous)

5. L-methionine-S-oxide reductase, EC 1.8.4.14
   L-Methionine Sulfoxide + Reduced thioredoxin => H2O + L-Methionine + Oxidized thioredoxin  (cytosol)
   Genes: WP_004512811.1 or WP_004513585.1

6. Methionine oxidation 2 (spontaneous)
   Hydrogen peroxide + L-Methionine => H2O + L-methionine-R-sulfoxide  (cytosol)
   Genes: none (spontaneous)

7. L-methionine-R-sulfoxide reductase, EC 1.8.4.14
   L-methionine-R-sulfoxide + Reduced thioredoxin => H2O + L-Methionine + Oxidized thioredoxin  (cytosol)
   Genes: WP_004512811.1

8. Cystathionine b-lyase, EC 4.4.1.8
   L-Cystathionine + H2O => L-Homocysteine + Ammonium + Pyruvate  (cytosol)
   Genes: WP_004514089.1 or WP_004514090.1

9. Homoserine O trans acetylase, EC 2.3.1.31
   Acetyl-CoA + L-Homoserine <=> CoA + O Acetyl L homoserine  (cytosol)
   Genes: WP_004511679.1

10. O acetylhomoserine  thiol  lyase, EC 2.5.1.49
   Hydrogen sulfide + O Acetyl L homoserine => Acetate + H+ + L-Homocysteine  (cytosol)
   Genes: WP_004511499.1 or WP_004514406.1 or WP_004514768.1